Organism: Vibrio caribbeanicus ATCC BAA-2122. Proteins placed by automatic annotation (unreviewed entries).

Sub-pathway: AMP from IMP
Step 1 of 2: adenylosuccinate synthase (EC 6.3.4.4). Genes: purA (VIBC2010_15974, E3BEQ9), purA (VIBC2010_19385, E3BP40)
  IMP + L-aspartate + GTP = N(6)-(1,2-dicarboxyethyl)-AMP + GDP + phosphate + 2 H(+) [RHEA:15753]
Step 2 of 2: adenylosuccinate lyase (EC 4.3.2.2). Genes: VIBC2010_08588 (E3BEH4)
  N(6)-(1,2-dicarboxyethyl)-AMP = fumarate + AMP [RHEA:16853]
  (2S)-2-[5-amino-1-(5-phospho-beta-D-ribosyl)imidazole-4-carboxamido]succinate = 5-amino-1-(5-phospho-beta-D-ribosyl)imidazole-4-carboxamide + fumarate [RHEA:23920]

Pathway: AMP biosynthesis via de novo pathway (purine metabolism) in Vibrio caribbeanicus ATCC BAA-2122.
